Organism: Mus musculus (translated from human by orthology)
Modification: phosphorylation
Evidence: text mining, prediction, high-throughput screens or automatic expansion of pathway diagrams; not curated as such by hand; the effect may be indirect

Proteins and sites reported downstream:
Eef2: Thr57 [REACH, Sparser; PMID 7548224]
Egfr: Ser770 [REACH; PMID 10347170]
Ppp1r12a: Thr694 [REACH; PMID 19274524]; Thr698 [REACH; PMID 19274524]
Ptk2: Tyr577 [REACH; PMID 14729052]; Tyr608 [REACH; PMID 14729052]
Shc1: Ser36 [REACH; PMID 20111892]
Smad2: Ser240 [REACH; PMID 11879191]

Upstream protein: Ca2
Protein name: Carbonic anhydrase 2